Organism: Brachyspira suanatina. Proteins placed by automatic annotation (unreviewed entries).

Sub-pathway: glycine from L-serine
Step 1 of 1: glycine hydroxymethyltransferase (EC 2.1.2.1). Genes: glyA (BRSU_0435, A0A0G4K4B1)
  (6R)-5,10-methylene-5,6,7,8-tetrahydrofolate + glycine + H2O = (6S)-5,6,7,8-tetrahydrofolate + L-serine [RHEA:15481]

Pathway: glycine biosynthesis (amino-acid biosynthesis) in Brachyspira suanatina.
